External stimuli response > light > red/far red light > substrate adaptor module of CUL4-DDB1 ubiquitin ligase complex
Ananas comosus, MapMan bin assignment (PLAZA 5.0)

Identifier: 26.1.1.3
Parent bin: External stimuli response > light > red/far red light
Child terms with annotated genes: External stimuli response > light > red/far red light > substrate adaptor module of CUL4-DDB1 ubiquitin ligase complex > component COP1 (1); External stimuli response > light > red/far red light > substrate adaptor module of CUL4-DDB1 ubiquitin ligase complex > regulator component SPA (1)

External stimuli response > light > red/far red light > substrate adaptor module of CUL4-DDB1 ubiquitin ligase complex > component COP1 (1):
Aco001355

External stimuli response > light > red/far red light > substrate adaptor module of CUL4-DDB1 ubiquitin ligase complex > regulator component SPA (1):
Aco005533
